# Aminoacyl-tRNA biosynthesis - Lactobacillus gasseri ATCC 33323
KEGG pathway lga00970
Organism: Lactobacillus gasseri ATCC 33323 (Prokaryotes > Bacteria > Bacilli > Lactobacillus)
Derived from the reference map by orthology, which does not show that the pathway is active here.
Class: Genetic Information Processing > Translation

Reactions
L-Tyrosine => L-Tyrosyl-tRNA(Tyr). ATP + L-Tyrosine + tRNA(Tyr) <=> AMP + Diphosphate + L-Tyrosyl-tRNA(Tyr) (R02918, EC 6.1.1.1). Catalysed by tyrosyl-tRNA synthetase: LGAS_0177.
L-Alanine => L-Alanyl-tRNA. ATP + L-Alanine + tRNA(Ala) <=> AMP + Diphosphate + L-Alanyl-tRNA (R03038, EC 6.1.1.7). Catalysed by alanyl-tRNA synthetase: LGAS_0421.
L-Arginine => L-Arginyl-tRNA(Arg). ATP + L-Arginine + tRNA(Arg) <=> AMP + Diphosphate + L-Arginyl-tRNA(Arg) (R03646, EC 6.1.1.19). Catalysed by arginyl-tRNA synthetase: LGAS_0466.
L-Asparagine => L-Asparaginyl-tRNA(Asn). ATP + L-Asparagine + tRNA(Asn) <=> AMP + Diphosphate + L-Asparaginyl-tRNA(Asn) (R03648, EC 6.1.1.22). Catalysed by asparaginyl-tRNA synthetase: LGAS_1028.
L-Asparaginyl-tRNA(Asn) => L-Aspartyl-tRNA(Asn). L-Asparaginyl-tRNA(Asn) + L-Glutamate + Orthophosphate + ADP <=> L-Aspartyl-tRNA(Asn) + L-Glutamine + ATP + H2O (R04212, EC 6.3.5.6). Catalysed by aspartyl-tRNA(Asn)/glutamyl-tRNA(Gln) amidotransferase subunit A: LGAS_1512; aspartyl-tRNA(Asn)/glutamyl-tRNA(Gln) amidotransferase subunit B: LGAS_1511; aspartyl-tRNA(Asn)/glutamyl-tRNA(Gln) amidotransferase subunit C: LGAS_1513.
L-Cysteine => L-Cysteinyl-tRNA(Cys). ATP + L-Cysteine + tRNA(Cys) <=> AMP + Diphosphate + L-Cysteinyl-tRNA(Cys) (R03650, EC 6.1.1.16). Catalysed by cysteinyl-tRNA synthetase: LGAS_0338.
L-Glutamate => L-Glutamyl-tRNA(Gln). ATP + L-Glutamate + tRNA(Gln) <=> AMP + Diphosphate + L-Glutamyl-tRNA(Gln) (R03651, EC 6.1.1.24). Catalysed by nondiscriminating glutamyl-tRNA synthetase: LGAS_0337.
Glutaminyl-tRNA => L-Glutamyl-tRNA(Gln). Glutaminyl-tRNA + L-Glutamate + Orthophosphate + ADP <=> L-Glutamyl-tRNA(Gln) + L-Glutamine + ATP + H2O (R03905, EC 6.3.5.7). Catalysed by aspartyl-tRNA(Asn)/glutamyl-tRNA(Gln) amidotransferase subunit A: LGAS_1512; aspartyl-tRNA(Asn)/glutamyl-tRNA(Gln) amidotransferase subunit B: LGAS_1511; aspartyl-tRNA(Asn)/glutamyl-tRNA(Gln) amidotransferase subunit C: LGAS_1513.
Glycine => Glycyl-tRNA(Gly). ATP + Glycine + tRNA(Gly) <=> AMP + Diphosphate + Glycyl-tRNA(Gly) (R03654, EC 6.1.1.14). Catalysed by glycyl-tRNA synthetase alpha chain: LGAS_1116; glycyl-tRNA synthetase beta chain: LGAS_1115.
L-Histidine => L-Histidyl-tRNA(His). ATP + L-Histidine + tRNA(His) <=> AMP + Diphosphate + L-Histidyl-tRNA(His) (R03655, EC 6.1.1.21). Catalysed by histidyl-tRNA synthetase: LGAS_0859.
L-Isoleucine => L-Isoleucyl-tRNA(Ile). ATP + L-Isoleucine + tRNA(Ile) <=> AMP + Diphosphate + L-Isoleucyl-tRNA(Ile) (R03656, EC 6.1.1.5). Catalysed by isoleucyl-tRNA synthetase: LGAS_1196.
L-Leucine => L-Leucyl-tRNA. ATP + L-Leucine + tRNA(Leu) <=> AMP + Diphosphate + L-Leucyl-tRNA (R03657, EC 6.1.1.4). Catalysed by leucyl-tRNA synthetase: LGAS_0459.
L-Lysine => L-Lysyl-tRNA. ATP + L-Lysine + tRNA(Lys) <=> AMP + Diphosphate + L-Lysyl-tRNA (R03658, EC 6.1.1.6). Catalysed by lysyl-tRNA synthetase, class II: LGAS_0280.
L-Methionine => L-Methionyl-tRNA. ATP + L-Methionine + tRNA(Met) <=> AMP + Diphosphate + L-Methionyl-tRNA (R03659, EC 6.1.1.10). Catalysed by methionyl-tRNA synthetase: LGAS_0205.
L-Methionyl-tRNA + 10-Formyltetrahydrofolate <=> Tetrahydrofolate + N-Formylmethionyl-tRNA (R03940, EC 2.1.2.9). Catalysed by methionyl-tRNA formyltransferase: LGAS_0761.
L-Phenylalanine => L-Phenylalanyl-tRNA(Phe). ATP + L-Phenylalanine + tRNA(Phe) <=> AMP + Diphosphate + L-Phenylalanyl-tRNA(Phe) (R03660, EC 6.1.1.20). Catalysed by phenylalanyl-tRNA synthetase alpha chain: LGAS_1392; phenylalanyl-tRNA synthetase beta chain: LGAS_1391.
L-Proline => L-Prolyl-tRNA(Pro). ATP + L-Proline + tRNA(Pro) <=> AMP + Diphosphate + L-Prolyl-tRNA(Pro) (R03661, EC 6.1.1.15). Catalysed by prolyl-tRNA synthetase: LGAS_0808.
L-Serine => L-Seryl-tRNA(Ser). ATP + L-Serine + tRNA(Ser) <=> AMP + Diphosphate + L-Seryl-tRNA(Ser) (R03662, EC 6.1.1.11). Catalysed by seryl-tRNA synthetase: LGAS_1621.
L-Threonine => L-Threonyl-tRNA(Thr). ATP + L-Threonine + tRNA(Thr) <=> AMP + Diphosphate + L-Threonyl-tRNA(Thr) (R03663, EC 6.1.1.3). Catalysed by threonyl-tRNA synthetase: LGAS_1415.
L-Tryptophan => L-Tryptophanyl-tRNA(Trp). ATP + L-Tryptophan + tRNA(Trp) <=> AMP + Diphosphate + L-Tryptophanyl-tRNA(Trp) (R03664, EC 6.1.1.2). Catalysed by tryptophanyl-tRNA synthetase: LGAS_0201.
L-Valine => L-Valyl-tRNA(Val). ATP + L-Valine + tRNA(Val) <=> AMP + Diphosphate + L-Valyl-tRNA(Val) (R03665, EC 6.1.1.9). Catalysed by valyl-tRNA synthetase: LGAS_1219.
L-Aspartate => L-Aspartyl-tRNA(Asp). tRNA(Asp) + L-Aspartate + ATP <=> L-Aspartyl-tRNA(Asp) + Diphosphate + AMP (R05577, EC 6.1.1.12). Catalysed by aspartyl-tRNA synthetase: LGAS_0860.
L-Glutamate => L-Glutamyl-tRNA(Glu). tRNA(Glu) + L-Glutamate + ATP <=> L-Glutamyl-tRNA(Glu) + Diphosphate + AMP (R05578, EC 6.1.1.24). Catalysed by nondiscriminating glutamyl-tRNA synthetase: LGAS_0337.
L-Serine => L-Seryl-tRNA(Sec). ATP + L-Serine + tRNA(Sec) <=> AMP + Diphosphate + L-Seryl-tRNA(Sec) (R08218, EC 6.1.1.11). Catalysed by seryl-tRNA synthetase: LGAS_1621.

Other genes on the map
LGAS_t1799: tRNA-Ala [K14218]
LGAS_t1805: tRNA-Ala [K14218]
LGAS_t0571: tRNA-Arg [K14219]
LGAS_t0718: tRNA-Arg [K14219]
LGAS_t1310: pseudogene [K14219]
LGAS_t1576: tRNA-Arg [K14219]
LGAS_t1611: tRNA-Arg [K14219]
LGAS_t0452: tRNA-Asn [K14220]
LGAS_t1563: tRNA-Asn [K14220]
LGAS_t1796: tRNA-Asn [K14220]
LGAS_t1802: tRNA-Asn [K14220]
LGAS_t1571: tRNA-Asp [K14221]
LGAS_t1597: tRNA-Asp [K14221]
LGAS_t1606: tRNA-Asp [K14221]
LGAS_t1591: tRNA-Cys [K14222]
LGAS_t0598: tRNA-Gln [K14223]
LGAS_t0660: tRNA-Gln [K14223]
LGAS_t1252: tRNA-Gln [K14223]
LGAS_t1538: tRNA-Gln [K14223]
LGAS_t1545: tRNA-Gln [K14223]
LGAS_t1592: tRNA-Gln [K14223]
LGAS_t0454: tRNA-Glu [K14224]
LGAS_t1253: tRNA-Glu [K14224]
LGAS_t1600: tRNA-Glu [K14224]
LGAS_t0199: tRNA-Gly [K14225]
LGAS_t0281: tRNA-Gly [K14225]
LGAS_t1569: tRNA-Gly [K14225]
LGAS_t1578: tRNA-Gly [K14225]
LGAS_t1604: tRNA-Gly [K14225]
LGAS_t1613: tRNA-Gly [K14225]
LGAS_t1593: tRNA-His [K14226]
LGAS_t1568: tRNA-Ile [K14227]
LGAS_t1603: tRNA-Ile [K14227]
LGAS_t1800: tRNA-Ile [K14227]
LGAS_t1806: tRNA-Ile [K14227]
LGAS_t1454: tRNA-Leu [K14228]
LGAS_t1519: tRNA-Leu [K14228]
LGAS_t1577: tRNA-Leu [K14228]
LGAS_t1580: tRNA-Leu [K14228]
LGAS_t1590: tRNA-Leu [K14228]
LGAS_t1612: tRNA-Leu [K14228]
LGAS_t1615: tRNA-Leu [K14228]
LGAS_t0062: tRNA-Lys [K14229]
LGAS_t0063: tRNA-Lys [K14229]
LGAS_t1581: tRNA-Lys [K14229]
LGAS_t1616: tRNA-Lys [K14229]
LGAS_t1572: tRNA-Met [K14230]
LGAS_t1573: tRNA-Met [K14230]
LGAS_t1574: tRNA-Met [K14230]
LGAS_t1598: tRNA-Met [K14230]
LGAS_t1607: tRNA-Met [K14230]
LGAS_t1608: tRNA-Met [K14230]
LGAS_t1609: tRNA-Met [K14230]
LGAS_t1570: tRNA-Phe [K14231]
LGAS_t1596: tRNA-Phe [K14231]
LGAS_t1605: tRNA-Phe [K14231]
LGAS_t0282: tRNA-Pro [K14232]
LGAS_t1575: tRNA-Pro [K14232]
LGAS_t1610: tRNA-Pro [K14232]
LGAS_t0453: tRNA-Ser [K14233]
LGAS_t0836: tRNA-Ser [K14233]
LGAS_t1567: tRNA-Ser [K14233]
LGAS_t1599: tRNA-Ser [K14233]
LGAS_t1602: tRNA-Ser [K14233]
LGAS_t0018: tRNA-Thr [K14234]
LGAS_t0023: tRNA-Thr [K14234]
LGAS_t0178: tRNA-Thr [K14234]
LGAS_t1552: tRNA-Thr [K14234]
LGAS_t1579: tRNA-Thr [K14234]
LGAS_t1614: tRNA-Thr [K14234]
LGAS_t1594: tRNA-Trp [K14235]
LGAS_t1539: tRNA-Tyr [K14236]
LGAS_t1595: tRNA-Tyr [K14236]
LGAS_t0455: tRNA-Val [K14237]
LGAS_t0600: pseudogene [K14237]
LGAS_t0662: pseudogene [K14237]
LGAS_t1582: tRNA-Val [K14237]
LGAS_t1617: tRNA-Val [K14237]

Compounds on the reference map, across all species
L-Glutamate; Glycine; L-Alanine; L-Lysine; L-Aspartate; L-Arginine; L-Glutamine; L-Serine; L-Methionine; L-Tryptophan; L-Phenylalanine; L-Tyrosine; L-Cysteine; Tetrahydrofolate; L-Leucine; L-Histidine; L-Proline; L-Asparagine; L-Valine; L-Threonine; 10-Formyltetrahydrofolate; L-Isoleucine; L-Alanyl-tRNA; O-Phospho-L-serine; L-Lysyl-tRNA; L-Leucyl-tRNA; L-Arginyl-tRNA(Arg); Glutaminyl-tRNA; Glycyl-tRNA(Gly); L-Methionyl-tRNA; L-Seryl-tRNA(Ser); L-Valyl-tRNA(Val); L-Prolyl-tRNA(Pro); L-Tyrosyl-tRNA(Tyr); L-Aspartyl-tRNA(Asp); L-Glutamyl-tRNA(Glu); L-Histidyl-tRNA(His); L-Threonyl-tRNA(Thr); L-Cysteinyl-tRNA(Cys); L-Isoleucyl-tRNA(Ile); N-Formylmethionyl-tRNA; L-Asparaginyl-tRNA(Asn); L-Phenylalanyl-tRNA(Phe); L-Tryptophanyl-tRNA(Trp); L-Glutamyl-tRNA(Gln); L-Aspartyl-tRNA(Asn); L-Seryl-tRNA(Sec); L-Selenocysteinyl-tRNA(Sec); L-Pyrrolysine; O-Phosphoseryl-tRNA(Sec); O-Phosphoseryl-tRNA(Cys); L-Pyrrolysyl-tRNA(Pyl)
